EMBL GEMs Corynebacterium stationis 622 DSM 20302: Transport
Organism: Corynebacterium stationis 622 DSM 20302
88 reactions and 72 genes.
The model file names no subsystems; reactions are grouped by the subsystem or pathway that their identifiers have in BiGG, VMH, KEGG or MetaCyc, so a group may be only a fragment of its pathway.

reaction | equation | compartment | EC | gene rule | PMID
L arabinitol transport via passive diffusion | L Arabinitol [extracellular space] ⇌ L Arabinitol [cytosol] | several | - | - | -
ACYSBMNt | Acetyl-cystine-bimane [cytosol] ⇌ Acetyl-cystine-bimane [extracellular space] | several | - | - | -
Adenosine transport in via proton symport | Adenosine [extracellular space] + H+ [extracellular space] → Adenosine [cytosol] + H+ [cytosol] | several | - | WP_066840578.1 | -
L asparagine reversible transport via proton symport | L-Asparagine [extracellular space] + H+ [extracellular space] ⇌ L-Asparagine [cytosol] + H+ [cytosol] | several | - | CSTAT_RS01860 | -
Beta Alanine transport in via proton symport | Beta-Alanine [extracellular space] + H+ [extracellular space] → Beta-Alanine [cytosol] + H+ [cytosol] | several | - | CSTAT_RS08280 | -
BMNt | Bimane [cytosol] ⇌ Bimane [extracellular space] | several | - | - | -
Cadmium transport out via ABC system | ATP [cytosol] + Cadmium [cytosol] + H2O [cytosol] → ADP [cytosol] + H+ [cytosol] + Phosphate [cytosol] + Cadmium [extracellular space] | several | 3.6.3.46 | CSTAT_RS12860 or CSTAT_RS13005 | -
Cadminum transport out via antiport | Cadmium [cytosol] + H+ [extracellular space] + Potassium [extracellular space] → H+ [cytosol] + Potassium [cytosol] + Cadmium [extracellular space] | several | - | CSTAT_RS00180 | -
Choline transport via ABC system | ATP [cytosol] + H2O [cytosol] + Choline [extracellular space] → ADP [cytosol] + Choline [cytosol] + H+ [cytosol] + Phosphate [cytosol] | several | - | CSTAT_RS00640 and CSTAT_RS00645 and CSTAT_RS00630 and CSTAT_RS00635 | -
Citrate transport in via Mg complex | Citrate [extracellular space] + H+ [extracellular space] + Magnesium [extracellular space] → Citrate [cytosol] + H+ [cytosol] + Magnesium [cytosol] | several | - | CSTAT_RS02225 | -
Citrate transport in via Mn complex | Citrate [extracellular space] + H+ [extracellular space] + Mn2+ [extracellular space] → Citrate [cytosol] + H+ [cytosol] + Mn2+ [cytosol] | several | - | CSTAT_RS02225 | -
Citrate transport in via Ni complex | Citrate [extracellular space] + H+ [extracellular space] + Nickel [extracellular space] → Citrate [cytosol] + H+ [cytosol] + Nickel [cytosol] | several | - | CSTAT_RS02225 | -
Citrate transport in via Ca complex | Calcium [extracellular space] + Citrate [extracellular space] + H+ [extracellular space] → Calcium [cytosol] + Citrate [cytosol] + H+ [cytosol] | several | - | CSTAT_RS02225 | -
Chloride transport via proton antiport (2:1) (periplasm) | H+ [cytosol] + 2 Chloride [extracellular space] ⇌ 2 Chloride [cytosol] + H+ [extracellular space] | several | - | - | -
L-carnitine transport via ABC system | ATP [cytosol] + H2O [cytosol] + L-Carnitine [extracellular space] → ADP [cytosol] + L-Carnitine [cytosol] + H+ [cytosol] + Phosphate [cytosol] | several | - | CSTAT_RS00640 and CSTAT_RS00645 and CSTAT_RS00630 and CSTAT_RS00635 | -
Cytosine transport in via proton symport | Cytosine [extracellular space] + H+ [extracellular space] → Cytosine [cytosol] + H+ [cytosol] | several | - | WP_066840578.1 | -
Cytidine transport in via proton symport | Cytidine [extracellular space] + H+ [extracellular space] → Cytidine [cytosol] + H+ [cytosol] | several | - | - | -
D-alanine transport via proton symport | D-Alanine [extracellular space] + H+ [extracellular space] ⇌ D-Alanine [cytosol] + H+ [cytosol] | several | - | cycA or CSTAT_RS05130 or CSTAT_RS10355 or CSTAT_RS03635 | -
D-serine transport via proton symport | H+ [extracellular space] + D-Serine [extracellular space] ⇌ H+ [cytosol] + D-Serine [cytosol] | several | - | cycA or CSTAT_RS03635 | -
Iron (II) transport via ABC system | ATP [cytosol] + H2O [cytosol] + Fe2+ [extracellular space] → ADP [cytosol] + Fe2+ [cytosol] + H+ [cytosol] + Phosphate [cytosol] | several | - | obgE or (CSTAT_RS00660 and WP_083640900.1) or (CSTAT_RS00470 and CSTAT_RS00485 and CSTAT_RS03555) | -
Iron (III) transport via ABC system | ATP [cytosol] + H2O [cytosol] + Fe3+ [extracellular space] → ADP [cytosol] + Fe3+ [cytosol] + H+ [cytosol] + Phosphate [cytosol] | several | 3.6.3.30 | CSTAT_RS00660 and WP_083640900.1 | -
Folate transport via proton simport | H+ [extracellular space] + Folate [extracellular space] ⇌ H+ [cytosol] + Folate [cytosol] | several | - | - | -
D-fructose transport via PEP:Pyr PTS | Phosphoenolpyruvate [cytosol] + D-Fructose [extracellular space] → D-Fructose 1-phosphate [cytosol] + Pyruvate [cytosol] | several | - | CSTAT_RS05730 or (CSTAT_RS05730 and ptsP) or (CSTAT_RS05725 and CSTAT_RS05730 and ptsP) | -
Fumarate reversible transport via symport | Fumarate [extracellular space] + H+ [extracellular space] ⇌ Fumarate [cytosol] + H+ [cytosol] | several | - | WP_075722123.1 or CSTAT_RS12830 | -
D-glucose transport via ABC system | ATP [cytosol] + H2O [cytosol] + D-Glucose [extracellular space] → ADP [cytosol] + D-Glucose [cytosol] + H+ [cytosol] + Phosphate [cytosol] | several | 3.6.3.17 | CSTAT_RS03140 and CSTAT_RS03550 and WP_083640631.1 | -
D gluconate transport via proton symport | H+ [extracellular space] + D Gluconate [extracellular space] → H+ [cytosol] + D Gluconate [cytosol] | several | - | CSTAT_RS03730 | -
D-gluconate transport via proton symport, reversible | D-Gluconate [extracellular space] + H+ [extracellular space] ⇌ D-Gluconate [cytosol] + H+ [cytosol] | several | - | CSTAT_RS03730 | -
L-glutamine transport via ABC system | ATP [cytosol] + H2O [cytosol] + L-Glutamine [extracellular space] → ADP [cytosol] + L-Glutamine [cytosol] + H+ [cytosol] + Phosphate [cytosol] | several | 3.6.3.21 | CSTAT_RS05650 and CSTAT_RS05645 and gluA and CSTAT_RS11550 | -
L-glutamate transport via ABC system | ATP [cytosol] + H2O [cytosol] + L-Glutamate [extracellular space] → ADP [cytosol] + L-Glutamate [cytosol] + H+ [cytosol] + Phosphate [cytosol] | several | 3.6.3.21 | CSTAT_RS07255 and CSTAT_RS07260 | -
L glutamate transport via proton symport  reversible | L-Glutamate [extracellular space] + H+ [extracellular space] ⇌ L-Glutamate [cytosol] + H+ [cytosol] | several | - | CSTAT_RS08400 or CSTAT_RS12830 | -
Glycine betaine transport via ABC system | ATP [cytosol] + H2O [cytosol] + Glycine betaine [extracellular space] → ADP [cytosol] + Glycine betaine [cytosol] + H+ [cytosol] + Phosphate [cytosol] | several | - | CSTAT_RS00640 and CSTAT_RS00645 and CSTAT_RS00630 and CSTAT_RS00635 | -
Glycine betaine transport via proton symport, reversible | Glycine betaine [extracellular space] + H+ [extracellular space] ⇌ Glycine betaine [cytosol] + H+ [cytosol] | several | - | CSTAT_RS03825 or WP_075723174.1 | -
Hexanesulfonate transport via ABC system | ATP [cytosol] + H2O [cytosol] + Hexanesulfonate [extracellular space] → ADP [cytosol] + H+ [cytosol] + Phosphate [cytosol] + Hexanesulfonate [cytosol] | several | - | - | -
Mercury transport | Hg2+ [extracellular space] ⇌ Hg2+ [cytosol] | several | - | CSTAT_RS13190 | -
L histidine reversible transport via proton symport | H+ [extracellular space] + L-Histidine [extracellular space] ⇌ H+ [cytosol] + L-Histidine [cytosol] | several | - | CSTAT_RS00450 | -
Isocitrate transport in via Mg complex | H+ [extracellular space] + Magnesium [extracellular space] + Isocitrate [extracellular space] → H+ [cytosol] + Isocitrate [cytosol] + Magnesium [cytosol] | several | - | CSTAT_RS02225 | -
L isoleucine reversible transport via proton symport | H+ [extracellular space] + L-Isoleucine [extracellular space] ⇌ H+ [cytosol] + L-Isoleucine [cytosol] | several | - | brnQ | -
Inosine transport in via proton symport | H+ [extracellular space] + Inosine [extracellular space] → H+ [cytosol] + Inosine [cytosol] | several | - | WP_066840578.1 | -
Inositol transport in via proton symport | H+ [extracellular space] + Myo-Inositol [extracellular space] ⇌ H+ [cytosol] + Myo-Inositol [cytosol] | several | - | CSTAT_RS03440 | -
L leucine reversible transport via proton symport | H+ [extracellular space] + L-Leucine [extracellular space] ⇌ H+ [cytosol] + L-Leucine [cytosol] | several | - | brnQ | -
L LACt3 | L-Lactate [cytosol] + H+ [extracellular space] → H+ [cytosol] + L-Lactate [extracellular space] | several | - | CSTAT_RS02065 | -
L lysine transport out via proton antiport reversible | L-Lysine [cytosol] + H+ [extracellular space] → H+ [cytosol] + L-Lysine [extracellular space] | several | - | CSTAT_RS11660 | -
D malate transport in via proton symport | H+ [extracellular space] + D-Malate [extracellular space] → H+ [cytosol] + D-Malate [cytosol] | several | - | - | -
L malate reversible transport via proton symport | H+ [extracellular space] + L-Malate [extracellular space] ⇌ H+ [cytosol] + L-Malate [cytosol] | several | - | WP_075722123.1 or CSTAT_RS12830 | -
Maltose transport via ABC system | ATP [cytosol] + H2O [cytosol] + Maltose [extracellular space] → ADP [cytosol] + H+ [cytosol] + Maltose [cytosol] + Phosphate [cytosol] | several | 3.6.3.19 | CSTAT_RS03140 and CSTAT_RS03550 and WP_083640631.1 | -
Maltotriose transport via ABC system | ATP [cytosol] + H2O [cytosol] + Maltotriose [extracellular space] → ADP [cytosol] + H+ [cytosol] + Maltotriose [cytosol] + Phosphate [cytosol] | several | 3.6.3 | - | -
L-methionine transport via ABC system | ATP [cytosol] + H2O [cytosol] + L-Methionine [extracellular space] → ADP [cytosol] + H+ [cytosol] + L-Methionine [cytosol] + Phosphate [cytosol] | several | - | (CSTAT_RS02815 and WP_066840297.1 and CSTAT_RS11640) or (WP_066840297.1 and CSTAT_RS02825 and CSTAT_RS11630) | -
Magnesium transport in/out via permease (no H+) | Magnesium [extracellular space] → Magnesium [cytosol] | several | - | corA | -
Manganese transport via ABC system | ATP [cytosol] + H2O [cytosol] + Mn2+ [extracellular space] → ADP [cytosol] + H+ [cytosol] + Mn2+ [cytosol] + Phosphate [cytosol] | several | 3.6.3.35 | CSTAT_RS02105 and CSTAT_RS02110 and CSTAT_RS02115 and WP_075722317.1 | -
Manganese transport in via proton symport | H+ [extracellular space] + Mn2+ [extracellular space] → H+ [cytosol] + Mn2+ [cytosol] | several | - | CSTAT_RS00345 | -
Molybdate transport via ABC system | ATP [cytosol] + H2O [cytosol] + Molybdate [extracellular space] → ADP [cytosol] + H+ [cytosol] + Molybdate [cytosol] + Phosphate [cytosol] | several | 3.6.3.29 | - | -
Methanesulfonate transport via ABC system | ATP [cytosol] + H2O [cytosol] + Methanesulfonate [extracellular space] → ADP [cytosol] + H+ [cytosol] + Methanesulfonate [cytosol] + Phosphate [cytosol] | several | - | - | -
Sodium proton antiporter (H:NA is 2) | Sodium [cytosol] + 2 H+ [extracellular space] → 2 H+ [cytosol] + Sodium [extracellular space] | several | - | CSTAT_RS09260 | -
O-antigen unit (O5) translocase | H+ [periplasm] + Undecaprenyl diphosphate galactose-rhamnose-mannose-abequose-acetyl [cytosol] → H+ [cytosol] + Undecaprenyl diphosphate galactose-rhamnose-mannose-abequose-acetyl [periplasm] | several | - | - | -
O-antigen unit (O5) translocase | Undecaprenyl diphosphate galactose-rhamnose-mannose-abequose-acetyl [periplasm] → Undecaprenyl diphosphate galactose-rhamnose-mannose-abequose-acetyl [extracellular space] | several | - | - | -
L phenylalanine reversible transport via proton symport | H+ [extracellular space] + L-Phenylalanine [extracellular space] ⇌ H+ [cytosol] + L-Phenylalanine [cytosol] | several | - | CSTAT_RS00450 | -
Phosphate transport via ABC system | ATP [cytosol] + H2O [cytosol] + Phosphate [extracellular space] → ADP [cytosol] + H+ [cytosol] + 2 Phosphate [cytosol] | several | 3.6.3.27 | pstB | -
L-proline transport via ABC system | ATP [cytosol] + H2O [cytosol] + L-Proline [extracellular space] → ADP [cytosol] + H+ [cytosol] + Phosphate [cytosol] + L-Proline [cytosol] | several | - | CSTAT_RS00640 and CSTAT_RS00645 and CSTAT_RS00630 and CSTAT_RS00635 | -
D-ribose transport via ABC system | ATP [cytosol] + H2O [cytosol] + D-Ribose [extracellular space] → ADP [cytosol] + H+ [cytosol] + Phosphate [cytosol] + D-Ribose [cytosol] | several | 3.6.3.17 | CSTAT_RS03140 and CSTAT_RS03550 and WP_083640631.1 | -
L serine reversible transport via proton symport | H+ [extracellular space] + L-Serine [extracellular space] ⇌ H+ [cytosol] + L-Serine [cytosol] | several | - | cycA or CSTAT_RS06255 | -
SKMt2 | H+ [extracellular space] + Shikimate [extracellular space] ⇌ H+ [cytosol] + Shikimate [cytosol] | several | - | CSTAT_RS06395 | -
Sulfate transport in via proton symport | H+ [extracellular space] + Sulfate [extracellular space] → H+ [cytosol] + Sulfate [cytosol] | several | - | CSTAT_RS08500 | -
Spermidine transport via ABC system | ATP [cytosol] + H2O [cytosol] + Spermidine [extracellular space] → ADP [cytosol] + H+ [cytosol] + Phosphate [cytosol] + Spermidine [cytosol] | several | 3.6.3.31 | - | -
Sulfur diffusion | Sulfur [extracellular space] ⇌ Sulfur [cytosol] | several | - | none (spontaneous) | -
Sulfate transport via ABC system | ATP [cytosol] + H2O [cytosol] + Sulfate [extracellular space] → ADP [cytosol] + H+ [cytosol] + Phosphate [cytosol] + Sulfate [cytosol] | several | 3.6.3.25 | CSTAT_RS08535 | -
Tartrate/succinate antiporter | Succinate [cytosol] + L-tartrate [extracellular space] ⇌ L-tartrate [cytosol] + Succinate [extracellular space] | several | - | - | -
Taurine transport via ABC system | ATP [cytosol] + H2O [cytosol] + Taurine [extracellular space] → ADP [cytosol] + H+ [cytosol] + Phosphate [cytosol] + Taurine [cytosol] | several | 3.6.3.36 | - | -
Thymine transport inout via proton symport | H+ [extracellular space] + Thymine [extracellular space] ⇌ H+ [cytosol] + Thymine [cytosol] | several | - | - | -
L threonine reversible transport via proton symport | H+ [extracellular space] + L-Threonine [extracellular space] ⇌ H+ [cytosol] + L-Threonine [cytosol] | several | - | WP_075723915.1 | -
Trehalose  transport via ABC system | ATP [cytosol] + H2O [cytosol] + Trehalose [extracellular space] → ADP [cytosol] + H+ [cytosol] + Phosphate [cytosol] + Trehalose [cytosol] | several | - | CSTAT_RS03140 and CSTAT_RS03550 and WP_083640631.1 | -
L tryptophan reversible transport via proton symport | H+ [extracellular space] + L-Tryptophan [extracellular space] ⇌ H+ [cytosol] + L-Tryptophan [cytosol] | several | - | CSTAT_RS00450 | -
Thiosulfate transport via ABC system | ATP [cytosol] + H2O [cytosol] + Thiosulfate [extracellular space] → ADP [cytosol] + H+ [cytosol] + Phosphate [cytosol] + Thiosulfate [cytosol] | several | 3.6.3.25 | CSTAT_RS08535 | -
L tyrosine reversible transport via proton symport | H+ [extracellular space] + L-Tyrosine [extracellular space] ⇌ H+ [cytosol] + L-Tyrosine [cytosol] | several | - | CSTAT_RS00450 or WP_075722493.1 | -
Uracil transport in via proton symport | H+ [extracellular space] + Uracil [extracellular space] → H+ [cytosol] + Uracil [cytosol] | several | - | CSTAT_RS05715 | -
L valine reversible transport via proton symport | H+ [extracellular space] + L-Valine [extracellular space] ⇌ H+ [cytosol] + L-Valine [cytosol] | several | - | brnQ | -
D-xylose transport via ABC system | ATP [cytosol] + H2O [cytosol] + D-Xylose [extracellular space] → ADP [cytosol] + H+ [cytosol] + Phosphate [cytosol] + D-Xylose [cytosol] | several | - | CSTAT_RS03140 and CSTAT_RS03550 and WP_083640631.1 | -
D-xylose transport in via proton symport | H+ [extracellular space] + D-Xylose [extracellular space] → H+ [cytosol] + D-Xylose [cytosol] | several | - | CSTAT_RS10710 | -
Citrate transport in via Co complex | Citrate [extracellular space] + Co2+ [extracellular space] + H+ [extracellular space] → Citrate [cytosol] + Co2+ [cytosol] + H+ [cytosol] | several | - | CSTAT_RS02225 | -
Cobalt (Co+2) transport via diffusion (extracellular to cytoplasm) | Co2+ [cytosol] ⇌ Co2+ [extracellular space] | several | - | corA | -
Citrate transport in via Zn complex | Citrate [extracellular space] + H+ [extracellular space] + Zinc [extracellular space] → Citrate [cytosol] + H+ [cytosol] + Zinc [cytosol] | several | - | CSTAT_RS02225 | -
Zinc transport out via antiport | Zinc [cytosol] + H+ [extracellular space] + Potassium [extracellular space] → H+ [cytosol] + Potassium [cytosol] + Zinc [extracellular space] | several | - | CSTAT_RS00180 | -
Copper transport via ABC system | ATP [cytosol] + H2O [cytosol] + Cu2+ [extracellular space] → ADP [cytosol] + Cu2+ [cytosol] + H+ [cytosol] + Phosphate [cytosol] | several | 3.6.3.4 | CSTAT_RS13185 | -
Copper export via ATPase | ATP [cytosol] + Cu2+ [cytosol] + H2O [cytosol] → ADP [cytosol] + H+ [cytosol] + Phosphate [cytosol] + Cu2+ [extracellular space] | several | 3.6.3.4 | CSTAT_RS12855 or CSTAT_RS00510 or CSTAT_RS12350 or CSTAT_RS13185 | -
Formate transport in via proton symport | Formate [extracellular space] + H+ [extracellular space] → Formate [cytosol] + H+ [cytosol] | several | - | CSTAT_RS02495 | -
Formate transport out via proton antiport | Formate [cytosol] + H+ [extracellular space] → H+ [cytosol] + Formate [extracellular space] | several | - | CSTAT_RS02495 | -
Nitrite transport in via proton symport, reversible | H+ [extracellular space] + Nitrite [extracellular space] ⇌ H+ [cytosol] + Nitrite [cytosol] | several | - | CSTAT_RS07900 or CSTAT_RS02495 | -
Nitrite transport out via proton antiport | Nitrite [cytosol] + H+ [extracellular space] → H+ [cytosol] + Nitrite [extracellular space] | several | - | CSTAT_RS02495 | -
Nitrate transport in via nitrite antiport | Nitrite [cytosol] + Nitrate [extracellular space] → Nitrate [cytosol] + Nitrite [extracellular space] | several | - | CSTAT_RS07900 | -